GMP biosynthesis in Pseudomonas borbori

Class: Purine metabolism. Proteins placed by automatic annotation (unreviewed entries).

Sub-pathway: GMP from XMP (L-Gln route)
Step 1 of 1: GMP synthase (glutamine-hydrolyzing) (EC 6.3.5.2). Genes: guaA (SAMN05216190_13120, A0A1I5VI25)
  XMP + L-glutamine + ATP + H2O = GMP + L-glutamate + AMP + diphosphate + 2 H(+) [RHEA:11680]
